A KEGG organism pathway
Organism: Methanohalobium evestigatum (Prokaryotes > Archaea > Methanobacteriota > Methanohalobium)
Derived from the reference map by orthology, which does not show that the pathway is active here.

Reaction sequence 1
Step 1: GTP => (8S)-3',8-Cyclo-7,8-dihydroguanosine 5'-triphosphate. GTP + S-Adenosyl-L-methionine + Reduced acceptor <=> (8S)-3',8-Cyclo-7,8-dihydroguanosine 5'-triphosphate + 5'-Deoxyadenosine + L-Methionine + Acceptor (R09394, EC 4.1.99.22). Catalysed by GTP 3',8-cyclase: Metev_1127, Metev_1605.
Step 2: (8S)-3',8-Cyclo-7,8-dihydroguanosine 5'-triphosphate => Precursor Z. (8S)-3',8-Cyclo-7,8-dihydroguanosine 5'-triphosphate + H2O <=> Precursor Z + Diphosphate (R11372, EC 4.6.1.17). Catalysed by cyclic pyranopterin monophosphate synthase: Metev_1784.
Step 3: Precursor Z => Molybdopterin. Precursor Z + 2 Thiocarboxy-[sulfur-carrier protein] <=> Molybdopterin + 2 Sulfur-carrier protein (R09395, EC 2.8.1.12). Catalysed by molybdopterin synthase catalytic subunit: Metev_1659.
Step 4: Molybdopterin => Adenylated molybdopterin. ATP + Molybdopterin <=> Diphosphate + Adenylated molybdopterin (R09726, EC 2.7.7.75). Catalysed by molybdopterin adenylyltransferase: Metev_0496.
Step 5: Adenylated molybdopterin => Molybdoenzyme molybdenum cofactor. Adenylated molybdopterin + Molybdate <=> Molybdoenzyme molybdenum cofactor + AMP + H2O (R09735, EC 2.10.1.1). Catalysed by molybdopterin molybdotransferase: Metev_1884, Metev_0499.

Further reactions
- 7,8-Dihydroneopterin => 6-(Hydroxymethyl)-7,8-dihydropterin. 7,8-Dihydroneopterin <=> Glycolaldehyde + 6-(Hydroxymethyl)-7,8-dihydropterin (R03504, EC 4.1.2.25). Catalysed by dihydroneopterin aldolase: Metev_1118.
- 6-(Hydroxymethyl)-7,8-dihydropterin => 6-Hydroxymethyl-7,8-dihydropterin diphosphate. ATP + 6-(Hydroxymethyl)-7,8-dihydropterin <=> AMP + 6-Hydroxymethyl-7,8-dihydropterin diphosphate (R03503, EC 2.7.6.3). Catalysed by 2-amino-4-hydroxy-6-hydroxymethyldihydropteridine diphosphokinase: Metev_1907.
- 6-(Hydroxymethyl)-7,8-dihydropterin => Dihydropteroate. 6-(Hydroxymethyl)-7,8-dihydropterin + 4-Aminobenzoate <=> Dihydropteroate + H2O (R03066, EC 2.5.1.15). Catalysed by dihydropteroate synthase: Metev_0068.
- 6-Hydroxymethyl-7,8-dihydropterin diphosphate => Dihydropteroate. 6-Hydroxymethyl-7,8-dihydropterin diphosphate + 4-Aminobenzoate <=> Diphosphate + Dihydropteroate (R03067, EC 2.5.1.15). Catalysed by dihydropteroate synthase: Metev_0068.
- 7,8-Dihydroneopterin 3'-triphosphate => 6-Carboxy-5,6,7,8-tetrahydropterin. 7,8-Dihydroneopterin 3'-triphosphate + H2O <=> 6-Carboxy-5,6,7,8-tetrahydropterin + Acetaldehyde + Triphosphate (R09959, EC 4.1.2.50). Catalysed by 6-pyruvoyltetrahydropterin/6-carboxytetrahydropterin synthase: Metev_1108.
- 6-Carboxy-5,6,7,8-tetrahydropterin => 7-Carboxy-7-carbaguanine. 6-Carboxy-5,6,7,8-tetrahydropterin <=> 7-Carboxy-7-carbaguanine + Ammonia (R10002, EC 4.3.99.3). Catalysed by 7-carboxy-7-deazaguanine synthase: Metev_1107.
- 7-Carboxy-7-carbaguanine => 7-Cyano-7-carbaguanine. 2 ATP + Ammonia + 7-Carboxy-7-carbaguanine <=> 2 AMP + 2 Diphosphate + 7-Cyano-7-carbaguanine (R09978, EC 6.3.4.20). Catalysed by 7-cyano-7-deazaguanine synthase: Metev_1105.
- 7,8-Dihydroneopterin 3'-triphosphate => 6-Pyruvoyltetrahydropterin. 7,8-Dihydroneopterin 3'-triphosphate <=> 6-Pyruvoyltetrahydropterin + Triphosphate (R04286, EC 4.2.3.12). Catalysed by 6-pyruvoyltetrahydropterin/6-carboxytetrahydropterin synthase: Metev_1108.
- GTP => 7,8-Dihydroneopterin 2',3'-cyclic phosphate. GTP + H2O <=> 7,8-Dihydroneopterin 2',3'-cyclic phosphate + Formate + Diphosphate (R10348, EC 3.5.4.39). Catalysed by GTP cyclohydrolase IV: Metev_1546.
- 4-(beta-D-Ribofuranosyl)aniline 5'-phosphate + 6-Hydroxymethyl-7,8-dihydropterin diphosphate => N-[(7,8-Dihydropterin-6-yl)methyl]-4-(beta-D-ribofuranosyl)aniline 5'-phosphate. 6-Hydroxymethyl-7,8-dihydropterin diphosphate + 4-(beta-D-Ribofuranosyl)aniline 5'-phosphate <=> N-[(7,8-Dihydropterin-6-yl)methyl]-4-(beta-D-ribofuranosyl)aniline 5'-phosphate + Diphosphate (R10339, EC 2.5.1.105). Catalysed by 7,8-dihydropterin-6-yl-methyl-4-(beta-D-ribofuranosyl)aminobenzene 5'-phosphate synthase: Metev_2094, Metev_1272.
- Molybdoenzyme molybdenum cofactor => Guanylyl molybdenum cofactor. Molybdoenzyme molybdenum cofactor + GTP <=> Guanylyl molybdenum cofactor + Diphosphate (R11581, EC 2.7.7.77). Catalysed by molybdenum cofactor guanylyltransferase: Metev_0703.
- 5,6,7,8-Tetrahydromethanopterin => Tetrahydrosarcinapterin. ATP + 5,6,7,8-Tetrahydromethanopterin + L-Glutamate <=> ADP + Orthophosphate + Tetrahydrosarcinapterin (R09594, EC 6.3.2.33). Catalysed by tetrahydromethanopterin:alpha-L-glutamate ligase: Metev_0291.
- 5-Phospho-alpha-D-ribose 1-diphosphate + 4-Hydroxybenzoate => 4-(beta-D-Ribofuranosyl)phenol 5'-phosphate. 5-Phospho-alpha-D-ribose 1-diphosphate + 4-Hydroxybenzoate <=> 4-(beta-D-Ribofuranosyl)phenol 5'-phosphate + CO2 + Diphosphate (R11102, EC 2.4.2.54). Catalysed by beta-ribofuranosylaminobenzene 5'-phosphate synthase: Metev_2206.

The pathway described above: Folate biosynthesis - Methanohalobium evestigatum
KEGG pathway mev00790
Class: Metabolism > Metabolism of cofactors and vitamins

Modules complete in this genome
- Molybdenum cofactor biosynthesis, GTP => molybdenum cofactor (M00880)
